Target: SNRNP27
Organism: Homo sapiens
Evidence: text mining, prediction, high-throughput screens or automatic expansion of pathway diagrams; not curated as such by hand
Identifier: Q8WVK2
Protein name: U4/U6.U5 small nuclear ribonucleoprotein 27 kDa protein

Text-mined or predicted regulation:
- Transcription factors without a cited paper, each regulates transcription of SNRNP27: E2F4, ETS1, FOXA1 [PAZAR, DoRothEA confidence D]; GABPA, TAF1, TBP [ENCODE-proximal]